NAD Metabolism in Nonlabens ulvanivorans PLR
Subsystem of EMBL GEMs Nonlabens ulvanivorans PLR, a genome-scale metabolic model of Nonlabens ulvanivorans PLR. It holds 6 reactions and 7 genes.
The model file names no subsystems; reactions are grouped by the subsystem or pathway that their identifiers have in BiGG, VMH, KEGG or MetaCyc, so a group may be only a fragment of its pathway.

- ATP + Deamino-NAD+ + L-Glutamine + H2O → AMP + L-Glutamate + H+ + Nicotinamide adenine dinucleotide + Diphosphate in the cytosol. Nicotinate-mononucleotide adenylyltransferase (EC 6.3.5.1), encoded by WP_036580043.1 or WP_036581323.1.
- H2O + NMN → Phosphate + N Ribosylnicotinamide C11H15N2O5 in the cytosol. Nicotinamide ribonucleotide phosphohydrolase (EC 3.1.3.5), encoded by WP_036578987.1 or WP_036582334.1 or WP_036584508.1.
- Phosphate + N Ribosylnicotinamide C11H15N2O5 ⇌ H+ + Nicotinamide + Alpha-D-Ribose 1-phosphate in the cytosol. Purine nucleoside phosphorylase (EC 2.4.2.1), encoded by WP_036579637.1 or WP_036584162.1.
- H+ + Nicotinate + Alpha-D-Ribose 1-phosphate → Phosphate + Nicotinate D-ribonucleoside in the cytosol. Nucleotide phosphatase (EC 2.4.2.1), encoded by WP_036584162.1.
- ATP + Nicotinate D-ribonucleoside → ADP + H+ + Nicotinate D-ribonucleotide in the cytosol. Nicotinate D-ribonucleotide synthase (ATP) (EC 2.7.1.173), encoded by WP_036578987.1 or WP_036584508.1.
- H2O + Nicotinate D-ribonucleotide → Phosphate + Nicotinate D-ribonucleoside in the cytosol. 5'-nucleotidase (EC 3.1.3.5), encoded by WP_036582334.1.